Organism: Alloacidobacterium dinghuense. Proteins placed by automatic annotation (unreviewed entries).

Sub-pathway: heme O from protoheme
Step 1 of 1: heme o synthase (EC 2.5.1.141). Genes: cyoE (H7849_06670, A0A7G8BM44)
  heme b + (2E,6E)-farnesyl diphosphate + H2O = Fe(II)-heme o + diphosphate [RHEA:28070]

Pathway: heme O biosynthesis (porphyrin-containing compound metabolism) in Alloacidobacterium dinghuense.
